Organism: Butyricimonas faecalis. Proteins placed by automatic annotation (unreviewed entries).

Sub-pathway: 2-amino-4-hydroxy-6-hydroxymethyl-7,8-dihydropteridine diphosphate from 7,8-dihydroneopterin triphosphate
Step 3 of 4: dihydroneopterin aldolase (EC 4.1.2.25). Genes: folB (D8S85_17495, A0A3Q9IQB9)
  7,8-dihydroneopterin = 6-hydroxymethyl-7,8-dihydropterin + glycolaldehyde [RHEA:10540]

Sub-pathway: 7,8-dihydrofolate from 2-amino-4-hydroxy-6-hydroxymethyl-7,8-dihydropteridine diphosphate and 4-aminobenzoate
Step 1 of 2: dihydropteroate synthase (EC 2.5.1.15). Genes: folP (D8S85_00970, A0A3Q9INB3)
  (7,8-dihydropterin-6-yl)methyl diphosphate + 4-aminobenzoate = 7,8-dihydropteroate + diphosphate [RHEA:19949]

Sub-pathway: 5,6,7,8-tetrahydrofolate from 7,8-dihydrofolate
Step 1 of 1: dihydrofolate reductase (EC 1.5.1.3). Genes: D8S85_08750 (A0A3S9VSU0)
  (6S)-5,6,7,8-tetrahydrofolate + NADP(+) = 7,8-dihydrofolate + NADPH + H(+) [RHEA:15009]

Not placed at a step:
Other members. Genes: folK (D8S85_17910, A0A3Q9IT78)

Pathway: tetrahydrofolate biosynthesis (cofactor biosynthesis) in Butyricimonas faecalis.
